MapMan bin: Secondary metabolism > phenolics > flavonoid biosynthesis > dihydroflavonols > flavanone 3-hydroxylase
Species: Quercus lobata
Database: MapMan bin assignment (PLAZA 5.0)
Identifier: 9.2.2.5.3
Parent bin: Secondary metabolism > phenolics > flavonoid biosynthesis > dihydroflavonols

Genes assigned to this bin (1):
- F3H (flavanone 3-hydroxylase)
